Organism: Sphingomonas parva (ex Maeng et al. 2020). Proteins placed by automatic annotation (unreviewed entries).

Member: enoyl-[acyl-carrier-protein] reductase (NADH) (EC 1.3.1.9). Genes: fabI (E2493_12595, A0A4Y8ZSD0)
  a 2,3-saturated acyl-[ACP] + NAD(+) = a (2E)-enoyl-[ACP] + NADH + H(+) [RHEA:10240]
Member: beta-ketoacyl-[acyl-carrier-protein] synthase III (EC 2.3.1.180). Genes: fabH (E2493_10665, A0A4Y8ZQK4)
  malonyl-[ACP] + acetyl-CoA + H(+) = 3-oxobutanoyl-[ACP] + CO2 + CoA [RHEA:12080]
Member: 3-oxoacyl-[acyl-carrier-protein] reductase (EC 1.1.1.100). Genes: fabG (E2493_16385, A0A4Y8ZMD5)
  a (3R)-hydroxyacyl-[ACP] + NADP(+) = a 3-oxoacyl-[ACP] + NADPH + H(+) [RHEA:17397]
Member: beta-ketoacyl-[acyl-carrier-protein] synthase I (EC 2.3.1.41); beta-ketoacyl-[acyl-carrier-protein] synthase II (EC 2.3.1.179). Genes: fabF (E2493_16375, A0A4Y8ZRX8)
  a fatty acyl-[ACP] + malonyl-[ACP] + H(+) = a 3-oxoacyl-[ACP] + holo-[ACP] + CO2 [RHEA:22836]
  (9Z)-hexadecenoyl-[ACP] + malonyl-[ACP] + H(+) = 3-oxo-(11Z)-octadecenoyl-[ACP] + holo-[ACP] + CO2 [RHEA:55040]
Other members. Genes: acpP (E2493_16380, A0A4Y8ZNY5), acpP (E2493_13240, A0A4Y8ZTJ9), accB (E2493_08420, A0A4Y8ZV86), acpP (E2493_02125, A0A4Y8ZXT1), acpP (E2493_03350, A0A4Y8ZYI7)

Pathway: fatty acid biosynthesis (lipid metabolism) in Sphingomonas parva (ex Maeng et al. 2020).
